Photosynthesis > photophosphorylation > photosystem II > photosynthetic acclimation
Vanilla planifolia, MapMan bin assignment (PLAZA 5.0)

Identifier: 1.1.1.5
Parent bin: Photosynthesis > photophosphorylation > photosystem II
Child terms with annotated genes: Photosynthesis > photophosphorylation > photosystem II > photosynthetic acclimation > regulatory phosphorylation (5); Photosynthesis > photophosphorylation > photosystem II > photosynthetic acclimation > regulatory acetylation (1); Photosynthesis > photophosphorylation > photosystem II > photosynthetic acclimation > non-photochemical quenching (NPQ) (10); Photosynthesis > photophosphorylation > photosystem II > photosynthetic acclimation > thylakoid grana stacking (9); Photosynthesis > photophosphorylation > photosystem II > photosynthetic acclimation > acclimation factor activities (7)

Photosynthesis > photophosphorylation > photosystem II > photosynthetic acclimation > regulatory phosphorylation (5):
HPP92_023891, HPP92_006775, HPP92_023830, HPP92_015598, HPP92_009835

Photosynthesis > photophosphorylation > photosystem II > photosynthetic acclimation > regulatory acetylation (1):
HPP92_019757

Photosynthesis > photophosphorylation > photosystem II > photosynthetic acclimation > non-photochemical quenching (NPQ) (10):
- HPP92_009349
- HPP92_010971
- HPP92_013515
- HPP92_020222
- HPP92_020428
- HPP92_020430
- HPP92_023569
- HPP92_025004
- HPP92_025043
- HPP92_028424

Photosynthesis > photophosphorylation > photosystem II > photosynthetic acclimation > thylakoid grana stacking (9):
HPP92_022931, HPP92_001823, HPP92_022919, HPP92_024335, HPP92_022265, HPP92_022943, HPP92_016754, HPP92_022258, HPP92_022255

Photosynthesis > photophosphorylation > photosystem II > photosynthetic acclimation > acclimation factor activities (7):
HPP92_013077, HPP92_025097, HPP92_024119, HPP92_024114, HPP92_004768, HPP92_018535, HPP92_008047
